2-deoxy-D-ribose 1-phosphate degradation in Anopheles epiroticus

Class: Carbohydrate degradation. Proteins placed by automatic annotation (unreviewed entries).

Sub-pathway: D-glyceraldehyde 3-phosphate and acetaldehyde from 2-deoxy-alpha-D-ribose 1-phosphate
Step 2 of 2: deoxyribose-phosphate aldolase (EC 4.1.2.4). Genes: AEPI005760 (A0A182PFQ3)
  2-deoxy-D-ribose 5-phosphate = D-glyceraldehyde 3-phosphate + acetaldehyde [RHEA:12821]
